Pathway: Tyrosine metabolism - Tenacibaculum vairaonense
KEGG pathway tvai00350
Organism: Tenacibaculum vairaonense (Prokaryotes > Bacteria > Bacteroidota > Tenacibaculum)
The steps and any description are KEGG's general ones. This genome's genes are matched to them by orthology.
Only part of this genome's gene assignments is listed here.
Class: Metabolism > Amino acid metabolism

Reactions
* L-Tyrosine <=> 3-(4-Hydroxyphenyl)pyruvate. L-Tyrosine + 2-Oxoglutarate <=> 3-(4-Hydroxyphenyl)pyruvate + L-Glutamate (R00734, EC 2.6.1.9). Catalysed by histidinol-phosphate aminotransferase: hisC (T19A02B_1424).
